# Cell division > DNA replication > initiation > CDC45-recruitment factor (MCM10)

Organism: Zea mays
Source: MapMan bin assignment (MapMan store resource 537)

Genes assigned to this bin (1):
- LOC100279993 (uncharacterized LOC100279993)

Identifier: 13.1.2.3
Parent bin: Cell division > DNA replication > initiation
